A KEGG organism pathway
Organism: Arcobacter venerupis (Prokaryotes > Bacteria > Campylobacterota > Arcobacter)
Derived from the reference map by orthology, which does not show that the pathway is active here.

Reactions:
- UDP-alpha-D-galactose <=> UDP-glucose. UDP-glucose <=> UDP-alpha-D-galactose (R00291, EC 5.1.3.2). Catalysed by UDP-glucose 4-epimerase: AVENP_0916, AVENP_1993.
- D-Glucose 1-phosphate <=> UDP-glucose. UTP + D-Glucose 1-phosphate <=> Diphosphate + UDP-glucose (R00289, EC 2.7.7.9). Catalysed by UTP--glucose-1-phosphate uridylyltransferase: galU (AVENP_2083).
- D-Glucose 1-phosphate <=> alpha-D-Glucose 6-phosphate (R00959, EC 5.4.2.2). Catalysed by phosphomannomutase / phosphoglucomutase: AVENP_2082, AVENP_2405.

Name of this pathway: Galactose metabolism - Arcobacter venerupis
KEGG pathway avp00052
Class: Metabolism > Carbohydrate metabolism
